# Coenzyme metabolism > FMN/FAD biosynthesis > pyrimidine reductase (PyrR)

Organism: Utricularia gibba
Source: MapMan bin assignment (PLAZA 5.0)

Genes assigned to this bin (1):
- unitig_0.g1013

Identifier: 7.10.5
Parent bin: Coenzyme metabolism > FMN/FAD biosynthesis
